# RNA processing > mRNA silencing > miRNA pathway

Organism: Avicennia marina
Source: MapMan bin assignment (PLAZA 5.0)

RNA processing > mRNA silencing > miRNA pathway > DCL1-HYL1 miRNA biogenesis complex (6):
MSTRG.17661, MSTRG.12411, MSTRG.11402, MSTRG.18759, MSTRG.9736, MSTRG.21040

RNA processing > mRNA silencing > miRNA pathway > pri-miRNA-DCL1 association factor (DAWDLE) (1):
- MSTRG.12962

RNA processing > mRNA silencing > miRNA pathway > pri-miRNA recruitment factor (STV1) (3):
MSTRG.12009, MSTRG.25581, MSTRG.13827

RNA processing > mRNA silencing > miRNA pathway > HYL1-interacting scaffold factor (CARP9) (1):
- MSTRG.22604

RNA processing > mRNA silencing > miRNA pathway > miRNA nuclear export factor (HASTY) (1):
MSTRG.20437

RNA processing > mRNA silencing > miRNA pathway > miRNA nuclease (SDN1) (1):
MSTRG.2860

RNA processing > mRNA silencing > miRNA pathway > miRNA recruiting factor (AGO1/AGO10) (4):
MSTRG.4068, MSTRG.11544, MSTRG.4332, MSTRG.23205

RNA processing > mRNA silencing > miRNA pathway > AGO1-regulatory protein (SQN) (2):
- MSTRG.5366
- MSTRG.2901

RNA processing > mRNA silencing > miRNA pathway > miRNA uridylation and cytidylation (2):
MSTRG.20775 MSTRG.27366

Identifier: 16.9.2
Parent bin: RNA processing > mRNA silencing
Child terms with annotated genes: RNA processing > mRNA silencing > miRNA pathway > DCL1-HYL1 miRNA biogenesis complex (6); RNA processing > mRNA silencing > miRNA pathway > pri-miRNA-DCL1 association factor (DAWDLE) (1); RNA processing > mRNA silencing > miRNA pathway > pri-miRNA recruitment factor (STV1) (3); RNA processing > mRNA silencing > miRNA pathway > HYL1-interacting scaffold factor (CARP9) (1); RNA processing > mRNA silencing > miRNA pathway > miRNA nuclear export factor (HASTY) (1); RNA processing > mRNA silencing > miRNA pathway > miRNA nuclease (SDN1) (1); RNA processing > mRNA silencing > miRNA pathway > miRNA recruiting factor (AGO1/AGO10) (4); RNA processing > mRNA silencing > miRNA pathway > AGO1-regulatory protein (SQN) (2); RNA processing > mRNA silencing > miRNA pathway > miRNA uridylation and cytidylation (2)
